phaeogem Halopteris paniculata: protein ubiquitination
Organism: Halopteris paniculata
7 reactions and 325 genes.

reaction | equation | compartment | EC | gene rule | PMID
RXN-15556 | an [E1 ubiquitin-activating enzyme]-S-ubiquitinyl-L-cysteine + an [E2 ubiquitin-conjugating enzyme]-L-cysteine -> an [E1 ubiquitin-activating enzyme]-L-cysteine + an [E2 ubiquitin-conjugating enzyme]-S-ubiquitinyl-L-cysteine | cytosol | - | (H_paniculata_contig1637_3643_1) or (H_paniculata_contig719_15166_1) or (H_paniculata_contig11336_863_1) or (H_paniculata_contig11755_1122_1) or (H_paniculata_contig2939_8006_1) or (H_paniculata_contig1395_2415_1) or (H_paniculata_contig10479_309_1) or (H_paniculata_contig3346_8963_1) or (H_paniculata_contig5277_12657_1) or (H_paniculata_contig754_15521_1) or (H_paniculata_contig14952_2946_1) or (H_paniculata_contig7111_15084_1) or (H_paniculata_contig8336_16352_1) or (H_paniculata_contig16224_3584_1) or (H_paniculata_contig4991_12205_1) or (H_paniculata_contig33_8844_1) or (H_paniculata_contig20693_5375_1) or (H_paniculata_contig974_17405_1) or (H_paniculata_contig896_16820_1) or (H_paniculata_contig8102_16122_1) or (H_paniculata_contig788_15900_1) or (H_paniculata_contig373_9829_1) or (H_paniculata_contig722_15197_1) or (H_paniculata_contig1650_3705_1) or (H_paniculata_contig10779_491_1) or (H_paniculata_contig59_13521_1) or (H_paniculata_contig2939_8005_1 and H_paniculata_contig2168_5728_1) or (H_paniculata_contig2939_8005_1) or (H_paniculata_contig7413_15396_1) or (H_paniculata_contig6450_14271_1) or (H_paniculata_contig13326_2081_1) or (H_paniculata_contig2168_5728_1) or (H_paniculata_contig10693_444_1) or (H_paniculata_contig552_12995_1) or (H_paniculata_contig57344_13292_1) or (H_paniculata_contig2470_6700_1) or (H_paniculata_contig6450_14271_1 and H_paniculata_contig6450_14270_1) or (H_paniculata_contig13274_2045_1) or (H_paniculata_contig4030_10438_1 and H_paniculata_contig152_3063_1 and H_paniculata_contig152_3062_1) or (H_paniculata_contig577_13353_1) | -
RXN-15559 | an [E2 ubiquitin-conjugating enzyme]-S-ubiquitinyl-L-cysteine + a [HECT-type E3 ubiquitin transferase]-L-cysteine -> an [E2 ubiquitin-conjugating enzyme]-L-cysteine + a [HECT-type E3 ubiquitin transferase]-S-ubiquitinyl-L-cysteine | cytosol | - | (H_paniculata_contig3507_9335_1) or (H_paniculata_contig500_12230_1) or (H_paniculata_contig4772_11828_1) or (H_paniculata_contig2481_6738_1) or (H_paniculata_contig2328_6271_1) or (H_paniculata_contig4131_10629_1) or (H_paniculata_contig37729_9912_1) or (H_paniculata_contig6248_14001_1) or (H_paniculata_contig1288_1805_1) or (H_paniculata_contig3025_8206_1) or (H_paniculata_contig4910_12077_1) or (H_paniculata_contig236_6374_1) or (H_paniculata_contig66985_14592_1) or (H_paniculata_contig2487_6753_1) or (H_paniculata_contig57344_13292_1) or (H_paniculata_contig3675_9714_1) or (H_paniculata_contig804_16056_1) or (H_paniculata_contig339_9055_1) or (H_paniculata_contig53222_12730_1) or (H_paniculata_contig102_154_1) or (H_paniculata_contig326_8764_1) or (H_paniculata_contig1667_3765_1) or (H_paniculata_contig2992_8124_1) or (H_paniculata_contig10986_638_1 and H_paniculata_contig12934_1839_1) or (H_paniculata_contig198_5049_1) or (H_paniculata_contig20202_5213_1) or (H_paniculata_contig326_8765_1) or (H_paniculata_contig13161_1978_1) or (H_paniculata_contig3151_8507_1) or (H_paniculata_contig16263_3599_1) or (H_paniculata_contig339_9053_1) or (H_paniculata_contig10986_638_1) or (H_paniculata_contig28_7650_1) or (H_paniculata_contig1024_168_1) or (H_paniculata_contig6248_14001_1 and H_paniculata_contig11290_827_1) or (H_paniculata_contig198_5049_1 and H_paniculata_contig198_5048_1) or (H_paniculata_contig3375_9018_1) or (H_paniculata_contig3025_8205_1) or (H_paniculata_contig10111_98_1) or (H_paniculata_contig12934_1839_1) or (H_paniculata_contig8922_16798_1) or (H_paniculata_contig22274_5921_1) or (H_paniculata_contig14972_2954_1) or (H_paniculata_contig3151_8506_1 and H_paniculata_contig28_7650_1 and H_paniculata_contig3151_8507_1) or (H_paniculata_contig236_6374_1 and H_paniculata_contig3507_9335_1 and H_paniculata_contig1125_800_1) or (H_paniculata_contig3151_8506_1 and H_paniculata_contig3151_8507_1) or (H_paniculata_contig3087_8352_1 and H_paniculata_contig904_16879_1) or (H_paniculata_contig8613_16575_1) or (H_paniculata_contig53647_12787_1 and H_paniculata_contig40495_10475_1) or (H_paniculata_contig982_17452_1) or (H_paniculata_contig1547_3201_1) or (H_paniculata_contig7310_15281_1) or (H_paniculata_contig254_6921_1) or (H_paniculata_contig9097_16929_1) or (H_paniculata_contig4281_10953_1) or (H_paniculata_contig6042_13719_1) or (H_paniculata_contig8555_16529_1) or (H_paniculata_contig8864_16755_1) or (H_paniculata_contig1637_3642_1) or (H_paniculata_contig11290_827_1) or (H_paniculata_contig7575_15562_1) or (H_paniculata_contig982_17451_1) or (H_paniculata_contig867_16612_1) or (H_paniculata_contig61_13799_1) or (H_paniculata_contig5242_12612_1) or (H_paniculata_contig598_13631_1) or (H_paniculata_contig577_13353_1) | -
RXN-15560 | a [HECT-type E3 ubiquitin transferase]-S-ubiquitinyl-L-cysteine + a [protein]-L-lysine -> a [HECT-type E3 ubiquitin transferase]-L-cysteine + a [protein]-N6-monoubiquitinyl-L-lysine + H+ | cytosol | - | (H_paniculata_contig22274_5921_1) or (H_paniculata_contig2992_8124_1) or (H_paniculata_contig20202_5213_1) or (H_paniculata_contig14972_2954_1) or (H_paniculata_contig2328_6271_1) or (H_paniculata_contig4772_11828_1) or (H_paniculata_contig102_154_1) or (H_paniculata_contig2487_6753_1) or (H_paniculata_contig3151_8506_1 and H_paniculata_contig28_7650_1 and H_paniculata_contig3151_8507_1) or (H_paniculata_contig4910_12077_1) or (H_paniculata_contig37729_9912_1) or (H_paniculata_contig236_6374_1 and H_paniculata_contig3507_9335_1 and H_paniculata_contig1125_800_1) or (H_paniculata_contig500_12230_1) or (H_paniculata_contig1288_1805_1) or (H_paniculata_contig3151_8506_1 and H_paniculata_contig3151_8507_1) or (H_paniculata_contig3087_8352_1 and H_paniculata_contig904_16879_1) or (H_paniculata_contig10986_638_1) or (H_paniculata_contig4131_10629_1) or (H_paniculata_contig6248_14001_1) or (H_paniculata_contig236_6374_1) or (H_paniculata_contig3025_8206_1) or (H_paniculata_contig326_8765_1) or (H_paniculata_contig2481_6738_1) or (H_paniculata_contig1024_168_1) or (H_paniculata_contig804_16056_1) or (H_paniculata_contig3151_8507_1) or (H_paniculata_contig3675_9714_1) or (H_paniculata_contig8613_16575_1) or (H_paniculata_contig53647_12787_1 and H_paniculata_contig40495_10475_1) or (H_paniculata_contig982_17452_1) or (H_paniculata_contig1547_3201_1) or (H_paniculata_contig326_8764_1) or (H_paniculata_contig7310_15281_1) or (H_paniculata_contig254_6921_1) or (H_paniculata_contig10111_98_1) or (H_paniculata_contig53222_12730_1) or (H_paniculata_contig9097_16929_1) or (H_paniculata_contig4281_10953_1) or (H_paniculata_contig6042_13719_1) or (H_paniculata_contig28_7650_1) or (H_paniculata_contig16263_3599_1) or (H_paniculata_contig8555_16529_1) or (H_paniculata_contig339_9055_1) or (H_paniculata_contig3375_9018_1) or (H_paniculata_contig66985_14592_1) or (H_paniculata_contig8864_16755_1) or (H_paniculata_contig1637_3642_1) or (H_paniculata_contig1667_3765_1) or (H_paniculata_contig198_5049_1 and H_paniculata_contig198_5048_1) or (H_paniculata_contig11290_827_1) or (H_paniculata_contig12934_1839_1) or (H_paniculata_contig7575_15562_1) or (H_paniculata_contig8922_16798_1) or (H_paniculata_contig3507_9335_1) or (H_paniculata_contig198_5049_1) or (H_paniculata_contig982_17451_1) or (H_paniculata_contig867_16612_1) or (H_paniculata_contig57344_13292_1) or (H_paniculata_contig61_13799_1) or (H_paniculata_contig10986_638_1 and H_paniculata_contig12934_1839_1) or (H_paniculata_contig6248_14001_1 and H_paniculata_contig11290_827_1) or (H_paniculata_contig5242_12612_1) or (H_paniculata_contig598_13631_1) or (H_paniculata_contig339_9053_1) or (H_paniculata_contig577_13353_1) or (H_paniculata_contig13161_1978_1) or (H_paniculata_contig3025_8205_1) | -
RXN-15561 | an [E2 ubiquitin-conjugating enzyme]-S-ubiquitinyl-L-cysteine + a [protein]-L-lysine -> an [E2 ubiquitin-conjugating enzyme]-L-cysteine + a [protein]-N6-monoubiquitinyl-L-lysine + H+ | cytosol | - | (H_paniculata_contig1466_2785_1) or (H_paniculata_contig678_14692_1) or (H_paniculata_contig3559_9452_1) or (H_paniculata_contig3906_10175_1) or (H_paniculata_contig758_15567_1) or (H_paniculata_contig2378_6428_1) or (H_paniculata_contig2258_6013_1) or (H_paniculata_contig562_13147_1) or (H_paniculata_contig42007_10773_1) or (H_paniculata_contig6967_14906_1) or (H_paniculata_contig12241_1427_1) or (H_paniculata_contig155_3214_1) or (H_paniculata_contig14720_2821_1) or (H_paniculata_contig2581_7036_1) or (H_paniculata_contig4251_10862_1) or (H_paniculata_contig10782_498_1) or (H_paniculata_contig1974_5025_1) or (H_paniculata_contig26932_7369_1) or (H_paniculata_contig3601_9565_1) or (H_paniculata_contig1224_1426_1) or (H_paniculata_contig5967_13616_1) or (H_paniculata_contig8774_16693_1) or (H_paniculata_contig763_15624_1) or (H_paniculata_contig6180_13908_1) or (H_paniculata_contig15511_3222_1) or (H_paniculata_contig168_3824_1) or (H_paniculata_contig49622_12155_1) or (H_paniculata_contig290_7905_1) or (H_paniculata_contig17639_4198_1) or (H_paniculata_contig11183_757_1) or (H_paniculata_contig15950_3450_1 and H_paniculata_contig707_15031_1) or (H_paniculata_contig1594_3442_1) or (H_paniculata_contig163_3608_1) or (H_paniculata_contig7367_15337_1) or (H_paniculata_contig88_16709_1) or (H_paniculata_contig2898_7895_1) or (H_paniculata_contig2423_6561_1) or (H_paniculata_contig11725_1105_1) or (H_paniculata_contig12020_1292_1) or (H_paniculata_contig17_3921_1 and H_paniculata_contig17_3923_1 and H_paniculata_contig17_3918_1 and H_paniculata_contig17_3922_1) or (H_paniculata_contig1578_3352_1) or (H_paniculata_contig475_11796_1) or (H_paniculata_contig23637_6386_1 and H_paniculata_contig690_14827_1 and H_paniculata_contig806_16066_1) or (H_paniculata_contig726_15236_1) or (H_paniculata_contig20_5120_1) or (H_paniculata_contig8198_16221_1) or (H_paniculata_contig6012_13689_1) or (H_paniculata_contig1534_3134_1) or (H_paniculata_contig4096_10554_1) or (H_paniculata_contig1668_3773_1) or (H_paniculata_contig1508_3012_1) or (H_paniculata_contig3787_9937_1) or (H_paniculata_contig9651_17343_1) or (H_paniculata_contig3293_8830_1) or (H_paniculata_contig9969_17550_1) or (H_paniculata_contig9368_17141_1) or (H_paniculata_contig41762_10725_1) or (H_paniculata_contig7926_15957_1) or (H_paniculata_contig5428_12876_1) or (H_paniculata_contig1419_2542_1) or (H_paniculata_contig63777_14177_1) or (H_paniculata_contig451_11347_1) or (H_paniculata_contig9780_17431_1) or (H_paniculata_contig8225_16247_1) or (H_paniculata_contig1156_996_1) or (H_paniculata_contig2171_5738_1) or (H_paniculata_contig7150_15127_1) or (H_paniculata_contig15668_3290_1 and H_paniculata_contig14048_2474_1 and H_paniculata_contig2573_7009_1) or (H_paniculata_contig4811_11899_1) or (H_paniculata_contig4359_11082_1) or (H_paniculata_contig72702_15243_1) or (H_paniculata_contig584_13444_1) or (H_paniculata_contig5593_13109_1) or (H_paniculata_contig10786_499_1) or (H_paniculata_contig707_15031_1) or (H_paniculata_contig13568_2203_1) or (H_paniculata_contig11194_762_1) or (H_paniculata_contig293_7987_1) or (H_paniculata_contig1338_2113_1) or (H_paniculata_contig6069_13751_1) or (H_paniculata_contig39985_10355_1) or (H_paniculata_contig342_9136_1) or (H_paniculata_contig6988_14933_1) or (H_paniculata_contig3698_9758_1) or (H_paniculata_contig9079_16913_1) or (H_paniculata_contig22_5814_1) or (H_paniculata_contig3574_9486_1) or (H_paniculata_contig5749_13307_1) or (H_paniculata_contig4133_10631_1) or (H_paniculata_contig793_15960_1) or (H_paniculata_contig477_11826_1) or (H_paniculata_contig4009_10397_1) or (H_paniculata_contig24850_6748_1) or (H_paniculata_contig690_14827_1) or (H_paniculata_contig9862_17483_1) or (H_paniculata_contig2558_6963_1) or (H_paniculata_contig6563_14425_1) or (H_paniculata_contig12978_1869_1) or (H_paniculata_contig1292_1832_1) or (H_paniculata_contig21058_5504_1) or (H_paniculata_contig12391_1503_1) or (H_paniculata_contig15668_3290_1 and H_paniculata_contig14048_2473_1 and H_paniculata_contig14048_2474_1 and H_paniculata_contig2573_7009_1) or (H_paniculata_contig1994_5090_1) or (H_paniculata_contig17400_4107_1) or (H_paniculata_contig15950_3450_1) or (H_paniculata_contig14048_2473_1) or (H_paniculata_contig5907_13533_1) or (H_paniculata_contig20858_5424_1) or (H_paniculata_contig3064_8302_1) or (H_paniculata_contig55505_13050_1 and H_paniculata_contig63777_14177_1 and H_paniculata_contig14747_2834_1) or (H_paniculata_contig2833_7734_1) or (H_paniculata_contig497_12164_1) or (H_paniculata_contig3596_9541_1) or (H_paniculata_contig14642_2778_1 and H_paniculata_contig6479_14304_1 and H_paniculata_contig49622_12155_1) or (H_paniculata_contig5885_13505_1) or (H_paniculata_contig11050_683_1) or (H_paniculata_contig32005_8622_1) or (H_paniculata_contig8422_16427_1) or (H_paniculata_contig6812_14730_1) or (H_paniculata_contig806_16066_1) or (H_paniculata_contig1419_2543_1) or (H_paniculata_contig517_12499_1) or (H_paniculata_contig24940_6782_1) or (H_paniculata_contig11849_1187_1 and H_paniculata_contig6103_13807_1) or (H_paniculata_contig9098_16930_1 and H_paniculata_contig33907_9059_1) or (H_paniculata_contig3137_8469_1) or (H_paniculata_contig6812_14730_1 and H_paniculata_contig763_15624_1) or (H_paniculata_contig8864_16755_1) or (H_paniculata_contig2573_7009_1) or (H_paniculata_contig22733_6058_1 and H_paniculata_contig39985_10355_1 and H_paniculata_contig1075_477_1) or (H_paniculata_contig3601_9564_1) or (H_paniculata_contig2581_7036_1 and H_paniculata_contig163_3608_1) or (H_paniculata_contig44123_11166_1 and H_paniculata_contig15511_3222_1) or (H_paniculata_contig548_12944_1 and H_paniculata_contig3939_10238_1 and H_paniculata_contig627_14028_1 and H_paniculata_contig937_17144_1 and H_paniculata_contig3455_9221_1 and H_paniculata_contig3494_9307_1) or (H_paniculata_contig3293_8830_1 and H_paniculata_contig7926_15957_1 and H_paniculata_contig1668_3774_1 and H_paniculata_contig12391_1503_1) or (H_paniculata_contig41762_10725_1 and H_paniculata_contig18286_4471_1) or (H_paniculata_contig34187_9130_1 and H_paniculata_contig9368_17141_1) or (H_paniculata_contig1668_3774_1) or (H_paniculata_contig5309_12713_1) or (H_paniculata_contig6793_14708_1) or (H_paniculata_contig2721_7443_1) or (H_paniculata_contig3601_9563_1) or (H_paniculata_contig12_1271_1) or (H_paniculata_contig11659_1068_1 and H_paniculata_contig12339_1477_1) or (H_paniculata_contig477_11826_1 and H_paniculata_contig24850_6748_1) or (H_paniculata_contig34187_9130_1) or (H_paniculata_contig72121_15190_1) or (H_paniculata_contig2358_6369_1) or (H_paniculata_contig10581_380_1) or (H_paniculata_contig3392_9060_1) or (H_paniculata_contig78333_15859_1) or (H_paniculata_contig5099_12388_1) or (H_paniculata_contig14048_2474_1) or (H_paniculata_contig19288_4866_1 and H_paniculata_contig14177_2535_1) or (H_paniculata_contig8613_16575_1) or (H_paniculata_contig1382_2345_1) or (H_paniculata_contig6103_13807_1) or (H_paniculata_contig15668_3290_1) or (H_paniculata_contig55505_13050_1) or (H_paniculata_contig1925_4855_1) or (H_paniculata_contig2770_7590_1) or (H_paniculata_contig4836_11945_1) or (H_paniculata_contig6479_14304_1) or (H_paniculata_contig14747_2834_1) or (H_paniculata_contig19387_4899_1 and H_paniculata_contig19387_4900_1) or (H_paniculata_contig469_11678_1) or (H_paniculata_contig15486_3207_1) or (H_paniculata_contig2879_7845_1) or (H_paniculata_contig15403_3172_1) or (H_paniculata_contig4337_11057_1) or (H_paniculata_contig3839_10054_1) or (H_paniculata_contig3301_8860_1 and H_paniculata_contig3757_9880_1) or (H_paniculata_contig7131_15108_1) or (H_paniculata_contig1665_3756_1) or (H_paniculata_contig2968_8065_1) or (H_paniculata_contig1487_2903_1) or (H_paniculata_contig16756_3808_1) or (H_paniculata_contig11659_1068_1) or (H_paniculata_contig6404_14218_1 and H_paniculata_contig11183_757_1) or (H_paniculata_contig5551_13051_1) or (H_paniculata_contig1162_1045_1) or (H_paniculata_contig1843_4528_1) or (H_paniculata_contig1896_4737_1 and H_paniculata_contig1053_346_1 and H_paniculata_contig1053_347_1 and H_paniculata_contig230_6164_1) or (H_paniculata_contig562_13147_1 and H_paniculata_contig14564_2735_1) or (H_paniculata_contig21685_5731_1) or (H_paniculata_contig14720_2821_1 and H_paniculata_contig4836_11945_1) or (H_paniculata_contig149_2918_1) or (H_paniculata_contig15668_3290_1 and H_paniculata_contig2573_7009_1) or (H_paniculata_contig1727_4045_1) or (H_paniculata_contig480_11882_1) or (H_paniculata_contig6448_14264_1) or (H_paniculata_contig4215_10801_1) or (H_paniculata_contig12404_1516_1) or (H_paniculata_contig10302_202_1) or (H_paniculata_contig34040_9096_1 and H_paniculata_contig7860_15882_1) or (H_paniculata_contig4215_10800_1) or (H_paniculata_contig2064_5362_1) or (H_paniculata_contig3764_9892_1) or (H_paniculata_contig7052_15014_1) | -
UBIQUITIN--PROTEIN-LIGASE-RXN | ATP + an [E1 ubiquitin-activating enzyme]-L-cysteine + a [ubiquitin] C-terminal glycine -> an [E1 ubiquitin-activating enzyme]-S-ubiquitinyl-L-cysteine + AMP + diphosphate | cytosol | - | (H_paniculata_contig2939_8006_1) or (H_paniculata_contig6389_14194_1) or (H_paniculata_contig366_9680_1) or (H_paniculata_contig21021_5490_1 and H_paniculata_contig4003_10379_1) or (H_paniculata_contig33602_8997_1) or (H_paniculata_contig4563_11441_1) or (H_paniculata_contig6891_14817_1 and H_paniculata_contig52758_12655_1 and H_paniculata_contig23150_6233_1) or (H_paniculata_contig8036_16053_1) or (H_paniculata_contig1108_698_1 and H_paniculata_contig1108_699_1) or (H_paniculata_contig4243_10845_1) or (H_paniculata_contig20693_5375_1) or (H_paniculata_contig7413_15396_1) or (H_paniculata_contig578_13370_1) or (H_paniculata_contig6891_14817_1) or (H_paniculata_contig2802_7661_1) or (H_paniculata_contig2939_8005_1) or (H_paniculata_contig52758_12655_1 and H_paniculata_contig23150_6233_1) or (H_paniculata_contig1108_698_1) or (H_paniculata_contig21021_5490_1) or (H_paniculata_contig1108_699_1) or (H_paniculata_contig33602_8997_1 and H_paniculata_contig12424_1521_1) or (H_paniculata_contig870_16638_1) or (H_paniculata_contig6450_14271_1 and H_paniculata_contig6450_14270_1) or (H_paniculata_contig12424_1521_1) | -
RXN-16314 | an [E1 ubiquitin-activating enzyme]-S-ubiquitinyl-L-cysteine + an [(E3-independent) E2 ubiquitin-conjugating enzyme]-L-cysteine -> an [E1 ubiquitin-activating enzyme]-L-cysteine + an [(E3-independent) E2 ubiquitin-conjugating enzyme]-S-ubiquitinyl-L-cysteine | cytosol | - | (H_paniculata_contig6450_14271_1) or (H_paniculata_contig6450_14270_1) | -
RXN-16313 | an [(E3-independent) E2 ubiquitin-conjugating enzyme]-S-ubiquitinyl-L-cysteine + a [protein]-L-lysine -> a [protein]-N6-monoubiquitinyl-L-lysine + an [(E3-independent) E2 ubiquitin-conjugating enzyme]-L-cysteine + H+ | cytosol | - | (H_paniculata_contig6450_14271_1) or (H_paniculata_contig6450_14270_1) | -

Genes: H_paniculata_contig1637_3643_1, H_paniculata_contig719_15166_1, H_paniculata_contig11336_863_1, H_paniculata_contig11755_1122_1, H_paniculata_contig2939_8006_1, H_paniculata_contig1395_2415_1, H_paniculata_contig10479_309_1, H_paniculata_contig3346_8963_1, H_paniculata_contig5277_12657_1, H_paniculata_contig754_15521_1, H_paniculata_contig14952_2946_1, H_paniculata_contig7111_15084_1, H_paniculata_contig8336_16352_1, H_paniculata_contig16224_3584_1, H_paniculata_contig4991_12205_1, H_paniculata_contig33_8844_1, H_paniculata_contig20693_5375_1, H_paniculata_contig974_17405_1, H_paniculata_contig896_16820_1, H_paniculata_contig8102_16122_1, H_paniculata_contig788_15900_1, H_paniculata_contig373_9829_1, H_paniculata_contig722_15197_1, H_paniculata_contig1650_3705_1, H_paniculata_contig10779_491_1, H_paniculata_contig59_13521_1, H_paniculata_contig2939_8005_1, H_paniculata_contig2168_5728_1, H_paniculata_contig7413_15396_1, H_paniculata_contig6450_14271_1, H_paniculata_contig13326_2081_1, H_paniculata_contig10693_444_1, H_paniculata_contig552_12995_1, H_paniculata_contig57344_13292_1, H_paniculata_contig2470_6700_1, H_paniculata_contig6450_14270_1, H_paniculata_contig13274_2045_1, H_paniculata_contig4030_10438_1, H_paniculata_contig152_3063_1, H_paniculata_contig152_3062_1, H_paniculata_contig577_13353_1, H_paniculata_contig3507_9335_1, H_paniculata_contig500_12230_1, H_paniculata_contig4772_11828_1, H_paniculata_contig2481_6738_1, H_paniculata_contig2328_6271_1, H_paniculata_contig4131_10629_1, H_paniculata_contig37729_9912_1, H_paniculata_contig6248_14001_1, H_paniculata_contig1288_1805_1, H_paniculata_contig3025_8206_1, H_paniculata_contig4910_12077_1, H_paniculata_contig236_6374_1, H_paniculata_contig66985_14592_1, H_paniculata_contig2487_6753_1, H_paniculata_contig3675_9714_1, H_paniculata_contig804_16056_1, H_paniculata_contig339_9055_1, H_paniculata_contig53222_12730_1, H_paniculata_contig102_154_1, H_paniculata_contig326_8764_1, H_paniculata_contig1667_3765_1, H_paniculata_contig2992_8124_1, H_paniculata_contig10986_638_1, H_paniculata_contig12934_1839_1, H_paniculata_contig198_5049_1, H_paniculata_contig20202_5213_1, H_paniculata_contig326_8765_1, H_paniculata_contig13161_1978_1, H_paniculata_contig3151_8507_1, H_paniculata_contig16263_3599_1, H_paniculata_contig339_9053_1, H_paniculata_contig28_7650_1, H_paniculata_contig1024_168_1, H_paniculata_contig11290_827_1, H_paniculata_contig198_5048_1, H_paniculata_contig3375_9018_1, H_paniculata_contig3025_8205_1, H_paniculata_contig10111_98_1, H_paniculata_contig8922_16798_1, H_paniculata_contig22274_5921_1, H_paniculata_contig14972_2954_1, H_paniculata_contig3151_8506_1, H_paniculata_contig1125_800_1, H_paniculata_contig3087_8352_1, H_paniculata_contig904_16879_1, H_paniculata_contig8613_16575_1, H_paniculata_contig53647_12787_1, H_paniculata_contig40495_10475_1, H_paniculata_contig982_17452_1, H_paniculata_contig1547_3201_1, H_paniculata_contig7310_15281_1, H_paniculata_contig254_6921_1, H_paniculata_contig9097_16929_1, H_paniculata_contig4281_10953_1, H_paniculata_contig6042_13719_1, H_paniculata_contig8555_16529_1, H_paniculata_contig8864_16755_1, H_paniculata_contig1637_3642_1, H_paniculata_contig7575_15562_1, H_paniculata_contig982_17451_1, H_paniculata_contig867_16612_1, H_paniculata_contig61_13799_1, H_paniculata_contig5242_12612_1, H_paniculata_contig598_13631_1, H_paniculata_contig1466_2785_1, H_paniculata_contig678_14692_1, H_paniculata_contig3559_9452_1, H_paniculata_contig3906_10175_1, H_paniculata_contig758_15567_1, H_paniculata_contig2378_6428_1, H_paniculata_contig2258_6013_1, H_paniculata_contig562_13147_1, H_paniculata_contig42007_10773_1, H_paniculata_contig6967_14906_1, H_paniculata_contig12241_1427_1, H_paniculata_contig155_3214_1, H_paniculata_contig14720_2821_1, H_paniculata_contig2581_7036_1, H_paniculata_contig4251_10862_1, H_paniculata_contig10782_498_1, H_paniculata_contig1974_5025_1, H_paniculata_contig26932_7369_1, H_paniculata_contig3601_9565_1, H_paniculata_contig1224_1426_1, H_paniculata_contig5967_13616_1, H_paniculata_contig8774_16693_1, H_paniculata_contig763_15624_1, H_paniculata_contig6180_13908_1, H_paniculata_contig15511_3222_1, H_paniculata_contig168_3824_1, H_paniculata_contig49622_12155_1, H_paniculata_contig290_7905_1, H_paniculata_contig17639_4198_1, H_paniculata_contig11183_757_1, H_paniculata_contig15950_3450_1, H_paniculata_contig707_15031_1, H_paniculata_contig1594_3442_1, H_paniculata_contig163_3608_1, H_paniculata_contig7367_15337_1, H_paniculata_contig88_16709_1, H_paniculata_contig2898_7895_1, H_paniculata_contig2423_6561_1, H_paniculata_contig11725_1105_1, H_paniculata_contig12020_1292_1, H_paniculata_contig17_3921_1, H_paniculata_contig17_3923_1, H_paniculata_contig17_3918_1, H_paniculata_contig17_3922_1, H_paniculata_contig1578_3352_1, H_paniculata_contig475_11796_1, H_paniculata_contig23637_6386_1, H_paniculata_contig690_14827_1, H_paniculata_contig806_16066_1, H_paniculata_contig726_15236_1, H_paniculata_contig20_5120_1, H_paniculata_contig8198_16221_1, H_paniculata_contig6012_13689_1, H_paniculata_contig1534_3134_1, H_paniculata_contig4096_10554_1, H_paniculata_contig1668_3773_1, H_paniculata_contig1508_3012_1, H_paniculata_contig3787_9937_1, H_paniculata_contig9651_17343_1, H_paniculata_contig3293_8830_1, H_paniculata_contig9969_17550_1, H_paniculata_contig9368_17141_1, H_paniculata_contig41762_10725_1, H_paniculata_contig7926_15957_1, H_paniculata_contig5428_12876_1, H_paniculata_contig1419_2542_1, H_paniculata_contig63777_14177_1, H_paniculata_contig451_11347_1, H_paniculata_contig9780_17431_1, H_paniculata_contig8225_16247_1, H_paniculata_contig1156_996_1, H_paniculata_contig2171_5738_1, H_paniculata_contig7150_15127_1, H_paniculata_contig15668_3290_1, H_paniculata_contig14048_2474_1, H_paniculata_contig2573_7009_1, H_paniculata_contig4811_11899_1, H_paniculata_contig4359_11082_1, H_paniculata_contig72702_15243_1, H_paniculata_contig584_13444_1, H_paniculata_contig5593_13109_1, H_paniculata_contig10786_499_1, H_paniculata_contig13568_2203_1, H_paniculata_contig11194_762_1, H_paniculata_contig293_7987_1, H_paniculata_contig1338_2113_1, H_paniculata_contig6069_13751_1, H_paniculata_contig39985_10355_1, H_paniculata_contig342_9136_1, H_paniculata_contig6988_14933_1, H_paniculata_contig3698_9758_1, H_paniculata_contig9079_16913_1, H_paniculata_contig22_5814_1, H_paniculata_contig3574_9486_1, H_paniculata_contig5749_13307_1, H_paniculata_contig4133_10631_1, H_paniculata_contig793_15960_1, H_paniculata_contig477_11826_1, H_paniculata_contig4009_10397_1, H_paniculata_contig24850_6748_1, H_paniculata_contig9862_17483_1, H_paniculata_contig2558_6963_1, H_paniculata_contig6563_14425_1, H_paniculata_contig12978_1869_1, H_paniculata_contig1292_1832_1, H_paniculata_contig21058_5504_1, H_paniculata_contig12391_1503_1, H_paniculata_contig14048_2473_1, H_paniculata_contig1994_5090_1, H_paniculata_contig17400_4107_1, H_paniculata_contig5907_13533_1, H_paniculata_contig20858_5424_1, H_paniculata_contig3064_8302_1, H_paniculata_contig55505_13050_1, H_paniculata_contig14747_2834_1, H_paniculata_contig2833_7734_1, H_paniculata_contig497_12164_1, H_paniculata_contig3596_9541_1, H_paniculata_contig14642_2778_1, H_paniculata_contig6479_14304_1, H_paniculata_contig5885_13505_1, H_paniculata_contig11050_683_1, H_paniculata_contig32005_8622_1, H_paniculata_contig8422_16427_1, H_paniculata_contig6812_14730_1, H_paniculata_contig1419_2543_1, H_paniculata_contig517_12499_1, H_paniculata_contig24940_6782_1, H_paniculata_contig11849_1187_1, H_paniculata_contig6103_13807_1, H_paniculata_contig9098_16930_1, H_paniculata_contig33907_9059_1, H_paniculata_contig3137_8469_1, H_paniculata_contig22733_6058_1, H_paniculata_contig1075_477_1, H_paniculata_contig3601_9564_1, H_paniculata_contig44123_11166_1, H_paniculata_contig548_12944_1, H_paniculata_contig3939_10238_1, H_paniculata_contig627_14028_1, H_paniculata_contig937_17144_1, H_paniculata_contig3455_9221_1, H_paniculata_contig3494_9307_1, H_paniculata_contig1668_3774_1, H_paniculata_contig18286_4471_1, H_paniculata_contig34187_9130_1, H_paniculata_contig5309_12713_1, H_paniculata_contig6793_14708_1, H_paniculata_contig2721_7443_1, H_paniculata_contig3601_9563_1, H_paniculata_contig12_1271_1, H_paniculata_contig11659_1068_1, H_paniculata_contig12339_1477_1, H_paniculata_contig72121_15190_1, H_paniculata_contig2358_6369_1, H_paniculata_contig10581_380_1, H_paniculata_contig3392_9060_1, H_paniculata_contig78333_15859_1, H_paniculata_contig5099_12388_1, H_paniculata_contig19288_4866_1, H_paniculata_contig14177_2535_1, H_paniculata_contig1382_2345_1, H_paniculata_contig1925_4855_1, H_paniculata_contig2770_7590_1, H_paniculata_contig4836_11945_1, H_paniculata_contig19387_4899_1, H_paniculata_contig19387_4900_1, H_paniculata_contig469_11678_1, H_paniculata_contig15486_3207_1, H_paniculata_contig2879_7845_1, H_paniculata_contig15403_3172_1, H_paniculata_contig4337_11057_1, H_paniculata_contig3839_10054_1, H_paniculata_contig3301_8860_1, H_paniculata_contig3757_9880_1, H_paniculata_contig7131_15108_1, H_paniculata_contig1665_3756_1, H_paniculata_contig2968_8065_1, H_paniculata_contig1487_2903_1, H_paniculata_contig16756_3808_1, H_paniculata_contig6404_14218_1, H_paniculata_contig5551_13051_1, H_paniculata_contig1162_1045_1, H_paniculata_contig1843_4528_1, H_paniculata_contig1896_4737_1, H_paniculata_contig1053_346_1, H_paniculata_contig1053_347_1, H_paniculata_contig230_6164_1, H_paniculata_contig14564_2735_1, H_paniculata_contig21685_5731_1, H_paniculata_contig149_2918_1, H_paniculata_contig1727_4045_1, H_paniculata_contig480_11882_1, H_paniculata_contig6448_14264_1, H_paniculata_contig4215_10801_1, H_paniculata_contig12404_1516_1, H_paniculata_contig10302_202_1, H_paniculata_contig34040_9096_1, H_paniculata_contig7860_15882_1, H_paniculata_contig4215_10800_1, H_paniculata_contig2064_5362_1, H_paniculata_contig3764_9892_1, H_paniculata_contig7052_15014_1, H_paniculata_contig6389_14194_1, H_paniculata_contig366_9680_1, H_paniculata_contig21021_5490_1, H_paniculata_contig4003_10379_1, H_paniculata_contig33602_8997_1, H_paniculata_contig4563_11441_1, H_paniculata_contig6891_14817_1, H_paniculata_contig52758_12655_1, H_paniculata_contig23150_6233_1, H_paniculata_contig8036_16053_1, H_paniculata_contig1108_698_1, H_paniculata_contig1108_699_1, H_paniculata_contig4243_10845_1, H_paniculata_contig578_13370_1, H_paniculata_contig2802_7661_1, H_paniculata_contig12424_1521_1, H_paniculata_contig870_16638_1